One subsystem of EMBL GEMs Cellulomonas fimi ATCC 484, a genome-scale metabolic model of Cellulomonas fimi ATCC 484: 4 reactions and 2 genes.
The model file names no subsystems; reactions are grouped by the subsystem or pathway that their identifiers have in BiGG, VMH, KEGG or MetaCyc, so a group may be only a fragment of its pathway.

1. FMNH2 dependent monooxygenase
   Reduced FMN + O2 + Taurine -> Aminoacetaldehyde + FMN + H+ + H2O + Sulfite  (cytosol)
   Genes: WP_013772478.1

2. Aminoacetaldehyde oxidation
   Aminoacetaldehyde + H2O + NAD+ -> Glycine + 2 H+ + NADH  (cytosol)
   Genes: WP_013769459.1

3. Sulfite reductase (NADPH2), EC 1.8.1.2
   5 H+ + 3 NADPH + Sulfite -> 3 H2O + Hydrogen sulfide + 3 NADP+  (cytosol)

4. Thiosulfate Reductase, EC 2.8.1.3
   2 Reduced glutathione + Thiosulfate <-> Oxidized glutathione + Hydrogen sulfide + Sulfite  (cytosol)

Subsystem: Sulfur metabolism